1796606.3 (emmamglass/ProbioticsAndWomensHealth): Novobiocin biosynthesis
Organism: Cupriavidus nantongensis
3 reactions and 3 genes.
The model file names no subsystems; reactions are grouped by the subsystem or pathway that their identifiers have in BiGG, VMH, KEGG or MetaCyc, so a group may be only a fragment of its pathway.
Gene identifiers with a prefix, such as ngv:CDO52_02210, appear to be sequence matches in KEGG and can belong to other species.

1. rxn04579 (rxn04579_c), EC 1.13.11.83
   3-Dimethylallyl-4-hydroxyphenylpyruvate + O2 → 3-Dimethylallyl-4-hydroxymandelic acid + CO2  (cytosol)
   Genes: ag:AAF67511 or ag:AAN65240

2. rxn07160 (rxn07160_c), EC 1.13.12.23
   O2 + 3-Dimethylallyl-4-hydroxymandelic acid → 3-Dimethylallyl-4-hydroxybenzoate + H2O + CO2  (cytosol)
   Genes: ag:AAF67511 or ag:AAN65240

3. rxn04588 (rxn04588_c), EC 2.1.3.12
   Descarbamoylnovobiocin + Carbamoylphosphate ⇌ Novobiocin + Phosphate  (cytosol)
   Genes: ngv:CDO52_02210

Genes: ag:AAF67511, ag:AAN65240, ngv:CDO52_02210